Organism: Staphylococcus simiae CCM 7213 = CCUG 51256. Proteins placed by automatic annotation (unreviewed entries).

Sub-pathway: 2-amino-4-hydroxy-6-hydroxymethyl-7,8-dihydropteridine diphosphate from 7,8-dihydroneopterin triphosphate
Step 3 of 4: dihydroneopterin aldolase (EC 4.1.2.25); 7,8-dihydroneopterin epimerase (EC 5.1.99.8). Genes: SS7213T_04620 (G5JHJ3)
  7,8-dihydroneopterin = 6-hydroxymethyl-7,8-dihydropterin + glycolaldehyde [RHEA:10540]
  7,8-dihydroneopterin = 7,8-dihydromonapterin [RHEA:45328]
Step 4 of 4: 2-amino-4-hydroxy-6-hydroxymethyldihydropteridine diphosphokinase (EC 2.7.6.3). Genes: SS7213T_04625 (G5JHJ4)
  6-hydroxymethyl-7,8-dihydropterin + ATP = (7,8-dihydropterin-6-yl)methyl diphosphate + AMP + H(+) [RHEA:11412]

Sub-pathway: 7,8-dihydrofolate from 2-amino-4-hydroxy-6-hydroxymethyl-7,8-dihydropteridine diphosphate and 4-aminobenzoate
Step 1 of 2: dihydropteroate synthase (EC 2.5.1.15). Genes: SS7213T_04615 (G5JHJ2)
  (7,8-dihydropterin-6-yl)methyl diphosphate + 4-aminobenzoate = 7,8-dihydropteroate + diphosphate [RHEA:19949]

Sub-pathway: 5,6,7,8-tetrahydrofolate from 7,8-dihydrofolate
Step 1 of 1: dihydrofolate reductase (EC 1.5.1.3). Genes: SS7213T_12717 (G5JM20)
  (6S)-5,6,7,8-tetrahydrofolate + NADP(+) = 7,8-dihydrofolate + NADPH + H(+) [RHEA:15009]

Pathway: tetrahydrofolate biosynthesis (cofactor biosynthesis) in Staphylococcus simiae CCM 7213 = CCUG 51256.
